Organism: Dyadobacter jejuensis. Proteins placed by automatic annotation (unreviewed entries).

Sub-pathway: heme O from protoheme
Step 1 of 1: heme o synthase (EC 2.5.1.141). Genes: ctaB (CLV98_101337, A0A316AU09)
  heme b + (2E,6E)-farnesyl diphosphate + H2O = Fe(II)-heme o + diphosphate [RHEA:28070]

Pathway: heme O biosynthesis (porphyrin-containing compound metabolism) in Dyadobacter jejuensis.
